Folate biosynthesis - Pan paniscus (bonobo)
KEGG pathway pps00790
Organism: Pan paniscus (bonobo) (Eukaryotes > Animals > Mammals > Primates)
Derived from the reference map by orthology, which does not show that the pathway is active here.
Class: Metabolism > Metabolism of cofactors and vitamins

Tetrahydrobiopterin biosynthesis, GTP => BH4 (module M00842, complete in this genome)
(1) GTP => Formamidopyrimidine nucleoside triphosphate. GTP + H2O <=> Formamidopyrimidine nucleoside triphosphate (R00428, EC 3.5.4.16). Catalysed by GTP cyclohydrolase IA: GCH1 (100990823).
(2) Formamidopyrimidine nucleoside triphosphate => 2,5-Diaminopyrimidine nucleoside triphosphate. Formamidopyrimidine nucleoside triphosphate + H2O <=> 2,5-Diaminopyrimidine nucleoside triphosphate + Formate (R05046, EC 3.5.4.16). Catalysed by GTP cyclohydrolase IA: GCH1.
(3) 2,5-Diaminopyrimidine nucleoside triphosphate <=> 2,5-Diamino-6-(5'-triphosphoryl-3',4'-trihydroxy-2'-oxopentyl)-amino-4-oxopyrimidine (R05048, EC 3.5.4.16). Catalysed by GTP cyclohydrolase IA: GCH1.
(4) 2,5-Diamino-6-(5'-triphosphoryl-3',4'-trihydroxy-2'-oxopentyl)-amino-4-oxopyrimidine => 7,8-Dihydroneopterin 3'-triphosphate. 7,8-Dihydroneopterin 3'-triphosphate + H2O <=> 2,5-Diamino-6-(5'-triphosphoryl-3',4'-trihydroxy-2'-oxopentyl)-amino-4-oxopyrimidine (R04639, EC 3.5.4.16). Catalysed by GTP cyclohydrolase IA: GCH1.
(5) 7,8-Dihydroneopterin 3'-triphosphate => 6-Pyruvoyltetrahydropterin. 7,8-Dihydroneopterin 3'-triphosphate <=> 6-Pyruvoyltetrahydropterin + Triphosphate (R04286, EC 4.2.3.12). Catalysed by 6-pyruvoyltetrahydropterin/6-carboxytetrahydropterin synthase: PTS (100969781).
(6) 6-Pyruvoyltetrahydropterin => Tetrahydrobiopterin. Tetrahydrobiopterin + 2 NADP+ <=> 6-Pyruvoyltetrahydropterin + 2 NADPH + 2 H+ (R08208, EC 1.1.1.153). Catalysed by sepiapterin reductase: SPR (100992005).

Molybdenum cofactor biosynthesis, GTP => molybdenum cofactor (module M00880, complete in this genome)
(1) GTP => (8S)-3',8-Cyclo-7,8-dihydroguanosine 5'-triphosphate. GTP + S-Adenosyl-L-methionine + Reduced acceptor <=> (8S)-3',8-Cyclo-7,8-dihydroguanosine 5'-triphosphate + 5'-Deoxyadenosine + L-Methionine + Acceptor (R09394, EC 4.1.99.22). Catalysed by GTP 3',8-cyclase / cyclic pyranopterin monophosphate synthase: MOCS1 (100984216).
(2) (8S)-3',8-Cyclo-7,8-dihydroguanosine 5'-triphosphate => Precursor Z. (8S)-3',8-Cyclo-7,8-dihydroguanosine 5'-triphosphate + H2O <=> Precursor Z + Diphosphate (R11372, EC 4.6.1.17). Catalysed by GTP 3',8-cyclase / cyclic pyranopterin monophosphate synthase: MOCS1.
(3) Precursor Z => Molybdopterin. Precursor Z + 2 Thiocarboxy-[sulfur-carrier protein] <=> Molybdopterin + 2 Sulfur-carrier protein (R09395, EC 2.8.1.12). Catalysed by molybdopterin synthase catalytic subunit: MOCS2 (100979209).
(4) Molybdopterin => Adenylated molybdopterin. ATP + Molybdopterin <=> Diphosphate + Adenylated molybdopterin (R09726, EC 2.7.7.75). Catalysed by gephyrin: GPHN (100968051).
(5) Adenylated molybdopterin => Molybdoenzyme molybdenum cofactor. Adenylated molybdopterin + Molybdate <=> Molybdoenzyme molybdenum cofactor + AMP + H2O (R09735, EC 2.10.1.1). Catalysed by gephyrin: GPHN.

Tetrahydrofolate biosynthesis, GTP => THF (module M00126, partly present)
(1) GTP => Formamidopyrimidine nucleoside triphosphate. Reaction R00428 (GCH1), as in step 1 of module M00842.
(2) Formamidopyrimidine nucleoside triphosphate => 2,5-Diaminopyrimidine nucleoside triphosphate. Reaction R05046 (GCH1), as in step 2 of module M00842.
(3) 2,5-Diaminopyrimidine nucleoside triphosphate => 2,5-Diamino-6-(5'-triphosphoryl-3',4'-trihydroxy-2'-oxopentyl)-amino-4-oxopyrimidine. Reaction R05048 (GCH1), as in step 3 of module M00842.
(4) 2,5-Diamino-6-(5'-triphosphoryl-3',4'-trihydroxy-2'-oxopentyl)-amino-4-oxopyrimidine => 7,8-Dihydroneopterin 3'-triphosphate. Reaction R04639 (GCH1), as in step 4 of module M00842.
(5) 7,8-Dihydroneopterin 3'-triphosphate => Dihydroneopterin phosphate. Reaction R04638. No gene is listed for this step.
(6) Dihydroneopterin phosphate => 7,8-Dihydroneopterin. Reaction R04621. No gene is listed for this step.
- Alternative to steps 5-6: 7,8-Dihydroneopterin 3'-triphosphate => 7,8-Dihydroneopterin. 7,8-Dihydroneopterin 3'-triphosphate + 3 H2O <=> 7,8-Dihydroneopterin + 3 Orthophosphate (R04620, EC 3.1.3.1). Catalysed by alkaline phosphatase: ALPL (100987532), 100991867, ALPI (100993449), 117979480, 117979481.
(7) 7,8-Dihydroneopterin => 6-(Hydroxymethyl)-7,8-dihydropterin. Reaction R03504. No gene is listed for this step.
(8) 6-(Hydroxymethyl)-7,8-dihydropterin => 6-Hydroxymethyl-7,8-dihydropterin diphosphate. Reaction R03503. No gene is listed for this step.
(9) From the product of step 7: 6-(Hydroxymethyl)-7,8-dihydropterin => Dihydropteroate. Reaction R03066. No gene is listed for this step.
(10) From the product of step 8: 6-Hydroxymethyl-7,8-dihydropterin diphosphate => Dihydropteroate. Reaction R03067. No gene is listed for this step.
(11) Dihydropteroate => Dihydrofolate. ATP + Dihydropteroate + L-Glutamate <=> ADP + Orthophosphate + Dihydrofolate (R02237, EC 6.3.2.17). Catalysed by folylpolyglutamate synthase: FPGS (100990530).
(12) Dihydrofolate <=> Tetrahydrofolate. Tetrahydrofolate + NAD+ <=> Dihydrofolate + NADH + H+ (R00936, EC 1.5.1.3). Catalysed by dihydrofolate reductase: DHFR (100973672), DHFR2 (103784319). Alternatively: Tetrahydrofolate + NADP+ <=> Dihydrofolate + NADPH + H+ (R00939, EC 1.5.1.3). Catalysed by dihydrofolate reductase: DHFR, DHFR2.

Further reactions
- 7,8-Dihydroneopterin 3'-triphosphate => 6-Carboxy-5,6,7,8-tetrahydropterin. 7,8-Dihydroneopterin 3'-triphosphate + H2O <=> 6-Carboxy-5,6,7,8-tetrahydropterin + Acetaldehyde + Triphosphate (R09959, EC 4.1.2.50). Catalysed by 6-pyruvoyltetrahydropterin/6-carboxytetrahydropterin synthase: PTS.
- Dihydrofolate <=> Folate. Dihydrofolate + NAD+ <=> Folate + NADH + H+ (R02235, EC 1.5.1.3). Catalysed by dihydrofolate reductase: DHFR, DHFR2.
- Folate => Tetrahydrofolate. Tetrahydrofolate + 2 NAD+ <=> Folate + 2 NADH + 2 H+ (R00937, EC 1.5.1.3). Catalysed by dihydrofolate reductase: DHFR, DHFR2.
- Tetrahydrofolate <=> THF-L-glutamate. ATP + Tetrahydrofolate + L-Glutamate <=> ADP + Orthophosphate + THF-L-glutamate (R00942, EC 6.3.2.17). Catalysed by folylpolyglutamate synthase: FPGS.
- Folate => Tetrahydrofolate. Tetrahydrofolate + 2 NADP+ <=> Folate + 2 NADPH + 2 H+ (R00940, EC 1.5.1.3). Catalysed by dihydrofolate reductase: DHFR, DHFR2.
- Dihydrofolate <=> Folate. Dihydrofolate + NADP+ <=> Folate + NADPH + H+ (R02236, EC 1.5.1.3). Catalysed by dihydrofolate reductase: DHFR, DHFR2.
- 6-Pyruvoyltetrahydropterin => 6-Lactoyl-5,6,7,8-tetrahydropterin. 6-Lactoyl-5,6,7,8-tetrahydropterin + NADP+ <=> 6-Pyruvoyltetrahydropterin + NADPH + H+ (R04285, EC 1.1.1.184, 1.1.1.21). Catalysed by aldehyde reductase: AKR1B15 (100967410), AKR1B10 (100975756), AKR1B1 (100996067); carbonyl reductase 1: CBR1 (100984486).
- 6-Lactoyl-5,6,7,8-tetrahydropterin => Tetrahydrobiopterin. Tetrahydrobiopterin + NADP+ <=> 6-Lactoyl-5,6,7,8-tetrahydropterin + NADPH + H+ (R01813, EC 1.1.1.153). Catalysed by sepiapterin reductase: SPR.
- Tetrahydrobiopterin => 4a-Hydroxytetrahydrobiopterin. L-Phenylalanine + Tetrahydrobiopterin + Oxygen <=> L-Tyrosine + 4a-Hydroxytetrahydrobiopterin (R07211, EC 1.14.16.1). Catalysed by phenylalanine-4-hydroxylase: PAH (100982303).
- 4a-Hydroxytetrahydrobiopterin => Dihydrobiopterin. 4a-Hydroxytetrahydrobiopterin <=> Dihydrobiopterin + H2O (R04734, EC 4.2.1.96). Catalysed by 4a-hydroxytetrahydrobiopterin dehydratase: PCBD1 (100982086), PCBD2 (100986854).
- Dihydrobiopterin <=> Tetrahydrobiopterin. Dihydrobiopterin + NADH + H+ <=> Tetrahydrobiopterin + NAD+ (R01793, EC 1.5.1.34). Catalysed by dihydropteridine reductase: QDPR (100979313).
- Tetrahydrobiopterin => 4a-Hydroxytetrahydrobiopterin. L-Tyrosine + Tetrahydrobiopterin + Oxygen <=> 3,4-Dihydroxy-L-phenylalanine + 4a-Hydroxytetrahydrobiopterin (R07212, EC 1.14.16.2). Catalysed by tyrosine 3-monooxygenase: TH (100967895).
- Tetrahydrobiopterin => 4a-Hydroxytetrahydrobiopterin. L-Tryptophan + Tetrahydrobiopterin + Oxygen <=> 5-Hydroxy-L-tryptophan + 4a-Hydroxytetrahydrobiopterin (R07213, EC 1.14.16.4). Catalysed by tryptophan 5-monooxygenase: TPH2 (100977344), TPH1 (103782654).
- Dihydrobiopterin <=> Tetrahydrobiopterin. Dihydrobiopterin + NADPH + H+ <=> Tetrahydrobiopterin + NADP+ (R01794, EC 1.5.1.34). Catalysed by dihydropteridine reductase: QDPR.
- 7,8-Dihydrobiopterin => Tetrahydrobiopterin. Tetrahydrobiopterin + NADP+ <=> 7,8-Dihydrobiopterin + NADPH + H+ (R11765, EC 1.5.1.3). Catalysed by dihydrofolate reductase: DHFR, DHFR2.
- Sepiapterin => 7,8-Dihydrobiopterin. 7,8-Dihydrobiopterin + NADP+ <=> Sepiapterin + NADPH + H+ (R02975, EC 1.1.1.153, 1.1.1.184). Catalysed by sepiapterin reductase: SPR; carbonyl reductase 1: CBR1.
- 6-Pyruvoyltetrahydropterin => 6-(1'-Hydroxy-2'-oxopropyl)-tetrahydropterin. 6-(1'-Hydroxy-2'-oxopropyl)-tetrahydropterin + NADP+ <=> 6-Pyruvoyltetrahydropterin + NADPH + H+ (R11763, EC 1.1.1.153, 1.1.1.213). Catalysed by sepiapterin reductase: SPR; aldo-keto reductase family 1 member C3: 100971300, AKR1C3 (100986388), 100987632, 100988315.
- 6-(1'-Hydroxy-2'-oxopropyl)-tetrahydropterin => Tetrahydrobiopterin. Tetrahydrobiopterin + NADP+ <=> 6-(1'-Hydroxy-2'-oxopropyl)-tetrahydropterin + NADPH + H+ (R11764, EC 1.1.1.21). Catalysed by aldehyde reductase: AKR1B15, AKR1B10, AKR1B1.
- Molybdoenzyme molybdenum cofactor => Thio-molybdenum cofactor. Molybdoenzyme molybdenum cofactor + L-Cysteine + Reduced acceptor + H+ <=> Thio-molybdenum cofactor + L-Alanine + H2O + Acceptor (R11583, EC 2.8.1.9). Catalysed by molybdenum cofactor sulfurtransferase: MOCOS (100980622).
- THF-polyglutamate <=> THF-polyglutamate. ATP + THF-polyglutamate(n) + L-Glutamate <=> ADP + Orthophosphate + THF-polyglutamate(n+1) (R04241, EC 6.3.2.17). Catalysed by folylpolyglutamate synthase: FPGS.
- THF-polyglutamate => Tetrahydrofolate. THF-polyglutamate + (n-1) H2O <=> Tetrahydrofolate + (n-1) L-Glutamate (R04242, EC 3.4.19.9). Catalysed by gamma-glutamyl hydrolase: GGH (100969380).

Modules complete in this genome
- Tetrahydrobiopterin biosynthesis, GTP => BH4 (M00842)
- Molybdenum cofactor biosynthesis, GTP => molybdenum cofactor (M00880)
